Selenocysteinyl-tRNA(Sec) biosynthesis in Helicobacter anseris

Class: Aminoacyl-tRNA biosynthesis. Proteins placed by automatic annotation (unreviewed entries).

Sub-pathway: L-seryl-tRNA(Sec) from L-serine and tRNA(Sec)
Step 1 of 1: serine--tRNA ligase (EC 6.1.1.11). Genes: serS (CQA57_00220, A0A3D8JCD8)
  tRNA(Ser) + L-serine + ATP = L-seryl-tRNA(Ser) + AMP + diphosphate + H(+) [RHEA:12292]
  tRNA(Sec) + L-serine + ATP = L-seryl-tRNA(Sec) + AMP + diphosphate + H(+) [RHEA:42580]

Sub-pathway: selenocysteinyl-tRNA(Sec) from L-seryl-tRNA(Sec) (bacterial route)
Step 1 of 1: L-seryl-tRNA(Sec) selenium transferase (EC 2.9.1.1). Genes: selA (CQA57_03930, A0A3D8J8Y7)
  L-seryl-tRNA(Sec) + selenophosphate + H(+) = L-selenocysteinyl-tRNA(Sec) + phosphate [RHEA:22728]
